Protoporphyrin-IX biosynthesis in Methylophaga lonarensis MPL

Class: Porphyrin-containing compound metabolism. Proteins placed by automatic annotation (unreviewed entries).

Sub-pathway: 5-aminolevulinate from L-glutamyl-tRNA(Glu)
Step 1 of 2: glutamyl-tRNA reductase (EC 1.2.1.70). Genes: hemA (MPL1_11980, M7NTK9)
  (S)-4-amino-5-oxopentanoate + tRNA(Glu) + NADP(+) = L-glutamyl-tRNA(Glu) + NADPH + H(+) [RHEA:12344]
Step 2 of 2: glutamate-1-semialdehyde 2,1-aminomutase (EC 5.4.3.8). Genes: hemL (MPL1_03633, M7PTL0)
  (S)-4-amino-5-oxopentanoate = 5-aminolevulinate [RHEA:14265]

Sub-pathway: coproporphyrinogen-III from 5-aminolevulinate
Step 1 of 4: porphobilinogen synthase (EC 4.2.1.24). Genes: MPL1_09100 (M7NZL7)
  2 5-aminolevulinate = porphobilinogen + 2 H2O + H(+) [RHEA:24064]
Step 2 of 4: hydroxymethylbilane synthase (EC 2.5.1.61). Genes: hemC (MPL1_11548, M7PE55)
  4 porphobilinogen + H2O = hydroxymethylbilane + 4 NH4(+) [RHEA:13185]
Step 3 of 4: uroporphyrinogen-III synthase (EC 4.2.1.75). Genes: MPL1_11543 (M7PNZ8)
  hydroxymethylbilane = uroporphyrinogen III + H2O [RHEA:18965]
Step 4 of 4: uroporphyrinogen decarboxylase (EC 4.1.1.37). Genes: hemE (MPL1_00712, M7PUR9)
  uroporphyrinogen III + 4 H(+) = coproporphyrinogen III + 4 CO2 [RHEA:19865]

Sub-pathway: protoporphyrinogen-IX from coproporphyrinogen-III (AdoMet route)
Step 1 of 1: coproporphyrinogen dehydrogenase (EC 1.3.98.3). Genes: MPL1_11945 (M7NY17)
  coproporphyrinogen III + 2 S-adenosyl-L-methionine = protoporphyrinogen IX + 2 5'-deoxyadenosine + 2 L-methionine + 2 CO2 [RHEA:15425]

Sub-pathway: protoporphyrinogen-IX from coproporphyrinogen-III (O2 route)
Step 1 of 1: coproporphyrinogen oxidase (EC 1.3.3.3). Genes: hemF (MPL1_11970, M7NY21)
  coproporphyrinogen III + O2 + 2 H(+) = protoporphyrinogen IX + 2 CO2 + 2 H2O [RHEA:18257]

Sub-pathway: protoporphyrin-IX from protoporphyrinogen-IX
Step 1 of 1. Genes: MPL1_05554 (M7NX39)
  protoporphyrinogen IX + 3 A = protoporphyrin IX + 3 AH2 [RHEA:62000]
